Fatty Acid Elongation in Mitochondria (SMP0087294, PW088313)

Organism: Rattus norvegicus
Category: Metabolite Pathway / Metabolic

Reactions
1. Acetyl-CoA + Butyryl-CoA => 3-Oxohexanoyl-CoA + Coenzyme A; enzyme: Acetyl-CoA acyltransferase (Acaa2); EC 2.3.1.16; in Mitochondrion
2. NAD + 3-Hydroxyhexanoyl-CoA <=> 3-Oxohexanoyl-CoA + Hydrogen Ion + NADH; enzyme: Trifunctional enzyme, mitochondrial (Hadhb, Hadha), 3-hydroxyacyl-CoA dehydrogenase type-2 (Hsd17b10); in Mitochondrion
3. 3-Hydroxyhexanoyl-CoA <=> Water + (2E)-Hexenoyl-CoA; enzyme: Enoyl-CoA hydratase, mitochondrial (Echs1); EC 4.2.1.17; in Mitochondrion
4. NADPH + (2E)-Hexenoyl-CoA => Hexanoyl-CoA + NADP; enzyme: Trans-2-enoyl-CoA reductase, mitochondrial (Mecr); EC 1.3.1.38; in Mitochondrion
5. Hexanoyl-CoA + Acetyl-CoA <=> Coenzyme A + 3-Oxooctanoyl-CoA; enzyme: Acetyl-CoA acyltransferase (Acaa2); EC 2.3.1.16; in Mitochondrion
6. NAD + 3-Hydroxyoctanoyl-CoA <=> Hydrogen Ion + 3-Oxooctanoyl-CoA + NADH; enzyme: Trifunctional enzyme, mitochondrial (Hadhb, Hadha), 3-hydroxyacyl-CoA dehydrogenase type-2 (Hsd17b10); in Mitochondrion
7. 3-Hydroxyoctanoyl-CoA <=> Water + (2E)-Octenoyl-CoA; enzyme: Enoyl-CoA hydratase, mitochondrial (Echs1); EC 4.2.1.17; in Mitochondrion
8. NADPH + (2E)-Octenoyl-CoA => Octanoyl-CoA + NADP; enzyme: Trans-2-enoyl-CoA reductase, mitochondrial (Mecr); EC 1.3.1.38; in Mitochondrion
9. Octanoyl-CoA + Acetyl-CoA <=> Coenzyme A + 3-Oxodecanoyl-CoA; enzyme: Acetyl-CoA acyltransferase (Acaa2); EC 2.3.1.16; in Mitochondrion
10. NAD + 3-Hydroxydecanoyl-CoA <=> Hydrogen Ion + 3-Oxodecanoyl-CoA + NADH; enzyme: 3-hydroxyacyl-CoA dehydrogenase type-2 (Hsd17b10), Trifunctional enzyme, mitochondrial (Hadhb, Hadha); in Mitochondrion
11. 3-Hydroxydecanoyl-CoA <=> Water + (2E)-Decenoyl-CoA; enzyme: Enoyl-CoA hydratase, mitochondrial (Echs1); EC 4.2.1.17; in Mitochondrion
12. NADPH + (2E)-Decenoyl-CoA => Decanoyl-CoA + NADP; enzyme: Trans-2-enoyl-CoA reductase, mitochondrial (Mecr); EC 1.3.1.38; in Mitochondrion
13. Decanoyl-CoA + Acetyl-CoA => 3-Oxododecanoyl-CoA + Coenzyme A; enzyme: Acetyl-CoA acyltransferase (Acaa2); EC 2.3.1.16; in Mitochondrion
14. NAD + 3-Hydroxydodecanoyl-CoA <=> 3-Oxododecanoyl-CoA + Hydrogen Ion + NADH; enzyme: Trifunctional enzyme, mitochondrial (Hadhb, Hadha); in Mitochondrion
15. 3-Hydroxydodecanoyl-CoA <=> (2E)-Dodecenoyl-CoA + Water; enzyme: Enoyl-CoA hydratase, mitochondrial (Echs1); EC 4.2.1.17; in Mitochondrion
16. (2E)-Dodecenoyl-CoA + NADPH => Lauroyl-CoA + NADP; enzyme: Trans-2-enoyl-CoA reductase, mitochondrial (Mecr); EC 1.3.1.38; in Mitochondrion
17. Lauroyl-CoA + Acetyl-CoA => 3-Oxotetradecanoyl-CoA + Coenzyme A; enzyme: Acetyl-CoA acyltransferase (Acaa2); EC 2.3.1.16; in Mitochondrion
18. NAD + 3-Hydroxytetradecanoyl-CoA <=> 3-Oxotetradecanoyl-CoA + Hydrogen Ion + NADH; enzyme: Trifunctional enzyme, mitochondrial (Hadhb, Hadha); in Mitochondrion
19. 3-Hydroxytetradecanoyl-CoA <=> Water + (2E)-Tetradecenoyl-CoA; enzyme: Enoyl-CoA hydratase, mitochondrial (Echs1); EC 4.2.1.17; in Mitochondrion
20. NADPH + (2E)-Tetradecenoyl-CoA => Tetradecanoyl-CoA + NADP; enzyme: Trans-2-enoyl-CoA reductase, mitochondrial (Mecr); EC 1.3.1.38; in Mitochondrion
21. Tetradecanoyl-CoA + Acetyl-CoA <=> 3-Oxohexadecanoyl-CoA + Coenzyme A; enzyme: Acetyl-CoA acyltransferase (Acaa2); EC 2.3.1.16; in Mitochondrion
22. NAD + 3-Hydroxyhexadecanoyl-CoA <=> 3-Oxohexadecanoyl-CoA + Hydrogen Ion + NADH; enzyme: Trifunctional enzyme, mitochondrial (Hadhb, Hadha); in Mitochondrion
23. 3-Hydroxyhexadecanoyl-CoA <=> Water + (2E)-Hexadecenoyl-CoA; enzyme: Enoyl-CoA hydratase, mitochondrial (Echs1); EC 4.2.1.17; in Mitochondrion
24. NADPH + (2E)-Hexadecenoyl-CoA => Palmityl-CoA + NADP; enzyme: Trans-2-enoyl-CoA reductase, mitochondrial (Mecr); EC 1.3.1.38; in Mitochondrion
25. Water + Palmityl-CoA => Coenzyme A + Palmitic acid; enzyme: Palmitoyl-protein thioesterase 1 (Ppt1); EC 3.1.2.22; in Mitochondrion

Proteins
Enoyl-CoA hydratase, mitochondrial (Echs1, P14604); Trifunctional enzyme subunit beta, mitochondrial (Hadhb, Q60587); Trifunctional enzyme subunit alpha, mitochondrial (Hadha, Q5BIZ5); 3-ketoacyl-CoA thiolase, mitochondrial (Acaa2, P13437); Enoyl-[acyl-carrier-protein] reductase, mitochondrial (Mecr, F1LPY7); 3-hydroxyacyl-CoA dehydrogenase type-2 (Hsd17b10, Q9QYD4); Palmitoyl-protein thioesterase 1 (Ppt1, A0JN20)

Metabolites
(2E)-Decenoyl-CoA; (2E)-Dodecenoyl-CoA; (2E)-Hexadecenoyl-CoA; (2E)-Hexenoyl-CoA; (2E)-Octenoyl-CoA; (2E)-Tetradecenoyl-CoA; 3-Hydroxydecanoyl-CoA; 3-Hydroxydodecanoyl-CoA; 3-Hydroxyhexadecanoyl-CoA; 3-Hydroxyhexanoyl-CoA; 3-Hydroxyoctanoyl-CoA; 3-Hydroxytetradecanoyl-CoA; 3-Oxodecanoyl-CoA; 3-Oxododecanoyl-CoA; 3-Oxohexadecanoyl-CoA; 3-Oxohexanoyl-CoA; 3-Oxooctanoyl-CoA; 3-Oxotetradecanoyl-CoA; Acetyl-CoA; Butyryl-CoA; Coenzyme A; Decanoyl-CoA; Hexanoyl-CoA; Hydrogen Ion; Lauroyl-CoA; NAD; NADH; NADP; NADPH; Octanoyl-CoA; Palmitic acid; Palmityl-CoA; Tetradecanoyl-CoA; Water

Summary
Cells typically contain large amounts of C18 and C20 fatty acids. Longer chain fatty acids are found in certain specialized tissues (myelin contains high amounts of C22 and C24 components). Even longer chain fatty acids are derived from either dietary sources or from elongation of C16-CoA or C18-CoA formed by the cytoplasmic fatty acid synthetase system. All of the fatty acids needed by the body can be synthesized from palmitate (C16:0) except the essential, polyunsaturated fatty acids such as linoleate and linolenate. To create longer, shorter, oxidized, reduced fatty acids, palmitic acid is subjected to enzymatic reactions by reductases, hydroxylases, elongases and mixed function oxidases. There are 3 major processes that modify palmitic acid: elongation, desaturation and hydroxylation. Elongation of fatty acids may occur at endoplasmic reticulum where fatty acid molecules of length up to C24 may be produced. Mitochondrial elongation may result in fatty acids up to C16 in length. Fatty acid elongation in mitochondria is essentially the reverse of beta-oxidation for fatty acid oxidation. In particular, both pathways make use of acetyl-CoA acyltransferase, 3-hydroxyacyl-CoA dehydrogenase and enoyl-CoA hydratase. The final step of fatty acid elongation uses enoyl-CoA reductase (not part of the beta-oxidation pathway). The elongation takes place in the mitochondrial matrix. In liver and kidney fatty acid elongation operates best in the presence of both NADH and NADPH, whereas in heart and skeletal muscle, only NADH is required. The mitochondrial pathway is important for elongating fatty acids containing 14 or fewer carbon atoms. Short chain fatty acids (SCFA) are fatty acids with aliphatic tails of less than six carbons. Medium chain fatty acids (MCFA) are fatty acids with aliphatic tails of 612 carbons. Long chain fatty acids (LCFA) are fatty acids with aliphatic tails longer than 12 carbons. Very Long chain fatty acids (VLCFA) are fatty acids with aliphatic tails longer than 22 carbons.

References
PMID 11023795, PMID 8253773, PMID 15489334, PMID 1730633, PMID 2806264, PMID 7883013, PMID 9795230